A KEGG organism pathway
Organism: Verminephrobacter eiseniae (Prokaryotes > Bacteria > Betaproteobacteria > Verminephrobacter)
Projected from a reference pathway through KEGG orthologs, so not all of it need apply to this organism.

[Reactions]
* 1-Hydroxymethylnaphthalene => 1-Naphthaldehyde. 1-Hydroxymethylnaphthalene + NAD+ <=> 1-Naphthaldehyde + NADH + H+ (R06917, EC 1.1.1.1). Catalysed by S-(hydroxymethyl)glutathione dehydrogenase / alcohol dehydrogenase: Veis_4025.
* (2-Naphthyl)methanol => 2-Naphthaldehyde. (2-Naphthyl)methanol + NAD+ <=> 2-Naphthaldehyde + NADH + H+ (R06927, EC 1.1.1.1). Catalysed by S-(hydroxymethyl)glutathione dehydrogenase / alcohol dehydrogenase: Veis_4025.

The pathway described above: Naphthalene degradation - Verminephrobacter eiseniae
KEGG pathway vei00626
Class: Metabolism > Xenobiotics biodegradation and metabolism
